A KEGG organism pathway
Organism: Crocuta crocuta (spotted hyena) (Eukaryotes > Animals > Mammals > Carnivora)
Derived from the reference map by orthology, which does not show that the pathway is active here.
Only part of this genome's gene assignments is listed here.

Reaction sequence 1 (genes listed for only part of it)
1) (6Z,9Z,12Z,15Z,18Z,21Z)-Tetracosahexaenoyl-CoA => (2E,6Z,9Z,12Z,15Z,18Z,21Z)-Tetracosaheptaenoyl-CoA. (6Z,9Z,12Z,15Z,18Z,21Z)-Tetracosahexaenoyl-CoA + Oxygen <=> (2E,6Z,9Z,12Z,15Z,18Z,21Z)-Tetracosaheptaenoyl-CoA + Hydrogen peroxide (R07934, EC 1.3.3.6). Catalysed by acyl-CoA oxidase: ACOX3 (144220369), ACOX1 (144223895).
2) (2E,6Z,9Z,12Z,15Z,18Z,21Z)-Tetracosaheptaenoyl-CoA => (3R,6Z,9Z,12Z,15Z,18Z,21Z)-3-Hydroxytetracosahexaenoyl-CoA. Reaction R07935.
3) (3R,6Z,9Z,12Z,15Z,18Z,21Z)-3-Hydroxytetracosahexaenoyl-CoA => (6Z,9Z,12Z,15Z,18Z,21Z)-3-Oxotetracosahexaenoyl-CoA. Reaction R07936.
4) (6Z,9Z,12Z,15Z,18Z,21Z)-3-Oxotetracosahexaenoyl-CoA => (4Z,7Z,10Z,13Z,16Z,19Z)-Docosahexaenoyl-CoA. (4Z,7Z,10Z,13Z,16Z,19Z)-Docosahexaenoyl-CoA + Acetyl-CoA <=> CoA + (6Z,9Z,12Z,15Z,18Z,21Z)-3-Oxotetracosahexaenoyl-CoA (R07937, EC 2.3.1.16, 2.3.1.176). Catalysed by acetyl-CoA acyltransferase 1: ACAA1 (144239839); sterol carrier protein 2: SCP2 (144244454).
5) New starting compound: (6Z,9Z,12Z,15Z,18Z)-Tetracosapentaenoyl-CoA => (2E,6Z,9Z,12Z,15Z,18Z)-Tetracosahexaenoyl-CoA. (6Z,9Z,12Z,15Z,18Z)-Tetracosapentaenoyl-CoA + Oxygen <=> (2E,6Z,9Z,12Z,15Z,18Z)-Tetracosahexaenoyl-CoA + Hydrogen peroxide (R07950, EC 1.3.3.6). Catalysed by acyl-CoA oxidase: ACOX3, ACOX1.
6) (2E,6Z,9Z,12Z,15Z,18Z)-Tetracosahexaenoyl-CoA => (3R,6Z,9Z,12Z,15Z,18Z)-3-Hydroxytetracosapentaenoyl-CoA. Reaction R07951.
7) (3R,6Z,9Z,12Z,15Z,18Z)-3-Hydroxytetracosapentaenoyl-CoA => (6Z,9Z,12Z,15Z,18Z)-3-Oxotetracosapentaenoyl-CoA. Reaction R07952.
8) (6Z,9Z,12Z,15Z,18Z)-3-Oxotetracosapentaenoyl-CoA => (4Z,7Z,10Z,13Z,16Z)-Docosapentaenoyl-CoA. (4Z,7Z,10Z,13Z,16Z)-Docosapentaenoyl-CoA + Acetyl-CoA <=> CoA + (6Z,9Z,12Z,15Z,18Z)-3-Oxotetracosapentaenoyl-CoA (R07953, EC 2.3.1.16, 2.3.1.176). Catalysed by acetyl-CoA acyltransferase 1: ACAA1; sterol carrier protein 2: SCP2.

Further reactions
Palmitoyl-CoA => Hexadecanoic acid. Palmitoyl-CoA + H2O <=> CoA + Hexadecanoic acid (R01274, EC 3.1.2.2). Catalysed by acyl-coenzyme A thioesterase 7: ACOT7 (144231416).
Palmitoyl-CoA => 3-Oxostearoyl-CoA + CO2 + CoA. Malonyl-CoA + Palmitoyl-CoA <=> 3-Oxostearoyl-CoA + CoA + CO2 (R07758, EC 2.3.1.199). Catalysed by elongation of very long chain fatty acids protein 6: ELOVL6 (144243416).
3-Oxostearoyl-CoA + NADPH + H+ => NADP+ + 3-Hydroxyoctadecanoyl-CoA. 3-Oxostearoyl-CoA + NADPH + H+ <=> 3-Hydroxyoctadecanoyl-CoA + NADP+ (R07759, EC 1.1.1.330). Catalysed by 17beta-estradiol 17-dehydrogenase / very-long-chain 3-oxoacyl-CoA reductase: HSD17B12 (144234187).
3-Hydroxyoctadecanoyl-CoA => (2E)-Octadecenoyl-CoA. 3-Hydroxyoctadecanoyl-CoA <=> (2E)-Octadecenoyl-CoA + H2O (R07760, EC 4.2.1.134). Catalysed by very-long-chain (3R)-3-hydroxyacyl-CoA dehydratase: HACD3 (144217425), HACD2 (144234337), HACD1 (144238594), HACD4 (144240359).
NADPH + H+ + (2E)-Octadecenoyl-CoA => Stearoyl-CoA. (2E)-Octadecenoyl-CoA + NADPH + H+ <=> Stearoyl-CoA + NADP+ (R07761, EC 1.3.1.93). Catalysed by very-long-chain enoyl-CoA reductase: TECR (144232513).
Stearoyl-CoA => Oleoyl-CoA. Stearoyl-CoA + 2 Ferrocytochrome b5 + Oxygen + 2 H+ <=> Oleoyl-CoA + 2 Ferricytochrome b5 + 2 H2O (R02222, EC 1.14.19.1). Catalysed by stearoyl-CoA desaturase (Delta-9 desaturase): SCD (144218500), SCD5 (144240458).
Oleoyl-CoA => (9Z)-Octadecenoic acid. Oleoyl-CoA + H2O <=> CoA + (9Z)-Octadecenoic acid (R08176, EC 3.1.2.2). Catalysed by acyl-coenzyme A thioesterase 7: ACOT7.
Linoleoyl-CoA => gamma-Linolenoyl-CoA. Linoleoyl-CoA + 2 Ferrocytochrome b5 + Oxygen + 2 H+ <=> gamma-Linolenoyl-CoA + 2 Ferricytochrome b5 + 2 H2O (R03814, EC 1.14.19.3). Catalysed by acyl-CoA 6-desaturase (Delta-6 desaturase): FADS2 (144218794).
gamma-Linolenoyl-CoA => (6Z,9Z,12Z)-Octadecatrienoic acid. gamma-Linolenoyl-CoA + H2O <=> CoA + (6Z,9Z,12Z)-Octadecatrienoic acid (R08181, EC 3.1.2.2). Catalysed by acyl-coenzyme A thioesterase 7: ACOT7.
Linoleoyl-CoA => Linoleate. Linoleoyl-CoA + H2O <=> CoA + Linoleate (R08177, EC 3.1.2.2). Catalysed by acyl-coenzyme A thioesterase 7: ACOT7.
(9Z,12Z,15Z)-Octadecatrienoyl-CoA => (6Z,9Z,12Z,15Z)-Octadecatetraenoyl-CoA. (9Z,12Z,15Z)-Octadecatrienoyl-CoA + 2 Ferrocytochrome b5 + Oxygen + 2 H+ <=> (6Z,9Z,12Z,15Z)-Octadecatetraenoyl-CoA + 2 Ferricytochrome b5 + 2 H2O (R07933, EC 1.14.19.3). Catalysed by acyl-CoA 6-desaturase (Delta-6 desaturase): FADS2.
(9Z,12Z,15Z)-Octadecatrienoyl-CoA => (9Z,12Z,15Z)-Octadecatrienoic acid. (9Z,12Z,15Z)-Octadecatrienoyl-CoA + H2O <=> CoA + (9Z,12Z,15Z)-Octadecatrienoic acid (R08178, EC 3.1.2.2). Catalysed by acyl-coenzyme A thioesterase 7: ACOT7.
Oleoyl-CoA => (6Z,9Z)-Octadecadienoyl-CoA. Oleoyl-CoA + 2 Ferrocytochrome b5 + Oxygen + 2 H+ <=> (6Z,9Z)-Octadecadienoyl-CoA + 2 Ferricytochrome b5 + 2 H2O (R12167, EC 1.14.19.3). Catalysed by acyl-CoA 6-desaturase (Delta-6 desaturase): FADS2.
Stearoyl-CoA => Octadecanoic acid. Stearoyl-CoA + H2O <=> CoA + Octadecanoic acid (R08174, EC 3.1.2.2). Catalysed by acyl-coenzyme A thioesterase 7: ACOT7.
(9Z,12Z,15Z,18Z,21Z)-Tetracosapentaenoyl-CoA => (6Z,9Z,12Z,15Z,18Z,21Z)-Tetracosahexaenoyl-CoA. (9Z,12Z,15Z,18Z,21Z)-Tetracosapentaenoyl-CoA + 2 Ferrocytochrome b5 + Oxygen + 2 H+ <=> (6Z,9Z,12Z,15Z,18Z,21Z)-Tetracosahexaenoyl-CoA + 2 Ferricytochrome b5 + 2 H2O (R11110, EC 1.14.19.3). Catalysed by acyl-CoA 6-desaturase (Delta-6 desaturase): FADS2.
(9Z,12Z,15Z,18Z)-Tetracosatetraenoyl-CoA => (6Z,9Z,12Z,15Z,18Z)-Tetracosapentaenoyl-CoA. (9Z,12Z,15Z,18Z)-Tetracosatetraenoyl-CoA + 2 Ferrocytochrome b5 + Oxygen + 2 H+ <=> (6Z,9Z,12Z,15Z,18Z)-Tetracosapentaenoyl-CoA + 2 Ferricytochrome b5 + 2 H2O (R11111, EC 1.14.19.3). Catalysed by acyl-CoA 6-desaturase (Delta-6 desaturase): FADS2.
Icosenoyl-CoA => (8Z,11Z)-Icosadienoyl-CoA. Icosenoyl-CoA + 2 Ferrocytochrome b5 + Oxygen + 2 H+ <=> (8Z,11Z)-Icosadienoyl-CoA + 2 Ferricytochrome b5 + 2 H2O (R12168, EC 1.14.19.3). Catalysed by acyl-CoA 6-desaturase (Delta-6 desaturase): FADS2.
(8Z,11Z)-Icosadienoyl-CoA => (5Z,8Z,11Z)-Icosatrienoyl-CoA. (8Z,11Z)-Icosadienoyl-CoA + 2 Ferrocytochrome b5 + Oxygen + 2 H+ <=> (5Z,8Z,11Z)-Icosatrienoyl-CoA + 2 Ferricytochrome b5 + 2 H2O (R12169, EC 1.14.19.44). Catalysed by acyl-CoA (8-3)-desaturase (Delta-5 desaturase): FADS1 (144218859).
(11Z,14Z,17Z)-Icosatrienoyl-CoA => (8Z,11Z,14Z,17Z)-Icosatetraenoyl-CoA. (11Z,14Z,17Z)-Icosatrienoyl-CoA + 2 Ferrocytochrome b5 + Oxygen + 2 H+ <=> (8Z,11Z,14Z,17Z)-Icosatetraenoyl-CoA + 2 Ferricytochrome b5 + 2 H2O (R12170, EC 1.14.19.3). Catalysed by acyl-CoA 6-desaturase (Delta-6 desaturase): FADS2.
(8Z,11Z,14Z,17Z)-Icosatetraenoyl-CoA => (5Z,8Z,11Z,14Z,17Z)-Icosapentaenoyl-CoA. (8Z,11Z,14Z,17Z)-Icosatetraenoyl-CoA + 2 Ferrocytochrome b5 + Oxygen + 2 H+ <=> (5Z,8Z,11Z,14Z,17Z)-Icosapentaenoyl-CoA + 2 Ferricytochrome b5 + 2 H2O (R11060, EC 1.14.19.44). Catalysed by acyl-CoA (8-3)-desaturase (Delta-5 desaturase): FADS1.
(11Z,14Z)-Icosadienoyl-CoA => 8,11,14-Eicosatrienoyl-CoA. (11Z,14Z)-Icosadienoyl-CoA + 2 Ferrocytochrome b5 + Oxygen + 2 H+ <=> 8,11,14-Eicosatrienoyl-CoA + 2 Ferricytochrome b5 + 2 H2O (R12171, EC 1.14.19.3). Catalysed by acyl-CoA 6-desaturase (Delta-6 desaturase): FADS2.
8,11,14-Eicosatrienoyl-CoA => Arachidonyl-CoA. 8,11,14-Eicosatrienoyl-CoA + 2 Ferrocytochrome b5 + Oxygen + 2 H+ <=> Arachidonyl-CoA + 2 Ferricytochrome b5 + 2 H2O (R11059, EC 1.14.19.44). Catalysed by acyl-CoA (8-3)-desaturase (Delta-5 desaturase): FADS1.
Palmitoyl-CoA => Sapienoyl-CoA. Palmitoyl-CoA + 2 Ferrocytochrome b5 + Oxygen + 2 H+ <=> Sapienoyl-CoA + 2 Ferricytochrome b5 + 2 H2O (R12172, EC 1.14.19.3). Catalysed by acyl-CoA 6-desaturase (Delta-6 desaturase): FADS2.
Palmitoyl-CoA => Palmitoleoyl-CoA. Palmitoyl-CoA + 2 Ferrocytochrome b5 + Oxygen + 2 H+ <=> Palmitoleoyl-CoA + 2 Ferricytochrome b5 + 2 H2O (R12173, EC 1.14.19.1). Catalysed by stearoyl-CoA desaturase (Delta-9 desaturase): SCD, SCD5.

Other genes on the map
ELOVL5 (144222358): elongation of very long chain fatty acids protein 5 [K10244; EC 2.3.1.199]
ELOVL4 (144220125): elongation of very long chain fatty acids protein 4 [K10249; EC 2.3.1.199]
ELOVL7 (144221085): elongation of very long chain fatty acids protein 7 [K10250; EC 2.3.1.199]

Name of this pathway: Biosynthesis of unsaturated fatty acids - Crocuta crocuta (spotted hyena)
KEGG pathway ccru01040
Class: Metabolism > Lipid metabolism

Modules complete in this genome
Fatty acid elongation in endoplasmic reticulum (M00415)
